One subsystem of 1241978.5 (emmamglass/ProbioticsAndWomensHealth), a genome-scale metabolic model of Chryseobacterium bernardetii: 4 reactions and 3 genes.
The model file names no subsystems; reactions are grouped by the subsystem or pathway that their identifiers have in BiGG, VMH, KEGG or MetaCyc, so a group may be only a fragment of its pathway.
Identifiers like cben:EG339_09165 are KEGG genes, often of other species, which seem to stand in for this genome's matching genes.

reaction | equation | compartment | EC | gene rule | PMID
L-lysine 6-monooxygenase (NADPH) | L-Lysine + NADPH + O2 → N6-Hydroxy-L-lysine + H2O + NADP | cytosol | 1.14.13.59 | cben:EG339_09165 | -
Acetyl-CoA:N6-hydroxy-L-lysine 6-acetyltransferase | Acetyl-CoA + N6-Hydroxy-L-lysine → N6-Acetyl-N6-hydroxylysine + CoA | cytosol | 2.3.1.102 | cben:EG339_09160 | -
glutarate-semialdehyde:NAD+ oxidoreductase | 5-Oxopentanoate + H2O + NAD ⇌ Glutarate + NADH + 2 H+ | cytosol | 1.2.1.20 | cben:EG339_03030 | -
L-2-Aminoadipate-6-semialdehyde:NAD+ 6-oxidoreductase | H2O + NAD + 2-Aminoadipate 6-semialdehyde ⇌ NADH + 2 H+ + L-2-Aminoadipate | cytosol | 1.2.1.31 | - | -

Genes: cben:EG339_09165, cben:EG339_03030, cben:EG339_09160

Subsystem: Lysine degradation